MapMan bin: Cellular respiration > glycolysis > methylglyoxal degradation
Species: Tarenaya hassleriana
Database: MapMan bin assignment (PLAZA 5.0)
Identifier: 2.1.2
Parent bin: Cellular respiration > glycolysis
Child terms with annotated genes: Cellular respiration > glycolysis > methylglyoxal degradation > lactoyl-glutathione lyase (GLX1) (5); Cellular respiration > glycolysis > methylglyoxal degradation > hydroxy-acyl-glutathione hydrolase (GLX2) (4); Cellular respiration > glycolysis > methylglyoxal degradation > glutathione-independent glyoxalase (GLY-III) (1); Cellular respiration > glycolysis > methylglyoxal degradation > D-lactate dehydrogenase (1)

Cellular respiration > glycolysis > methylglyoxal degradation > lactoyl-glutathione lyase (GLX1) (5):
THA.LOC104818731, THA.LOC104800584, THA.LOC104811096, THA.LOC104808316, THA.LOC104817647

Cellular respiration > glycolysis > methylglyoxal degradation > hydroxy-acyl-glutathione hydrolase (GLX2) (4):
THA.LOC104802317, THA.LOC104826876, THA.LOC104803823, THA.LOC104826196

Cellular respiration > glycolysis > methylglyoxal degradation > glutathione-independent glyoxalase (GLY-III) (1):
- THA.LOC104802426

Cellular respiration > glycolysis > methylglyoxal degradation > D-lactate dehydrogenase (1):
THA.LOC104799266
